Glutathione metabolism - Mycetocola spongiae
KEGG pathway mspo00480
Organism: Mycetocola spongiae (Prokaryotes > Bacteria > Actinomycetota > Mycetocola)
Derived from the reference map by orthology, which does not show that the pathway is active here.
Class: Metabolism > Metabolism of other amino acids

[Reactions]
  L-Glutamate => gamma-L-Glutamyl-L-cysteine. ATP + L-Glutamate + L-Cysteine <=> ADP + Orthophosphate + gamma-L-Glutamyl-L-cysteine (R00894, EC 6.3.2.2). Catalysed by glutamate---cysteine ligase / carboxylate-amine ligase: KXZ72_00245.
  5-Oxoproline => L-Glutamate. ATP + 5-Oxoproline + 2 H2O <=> ADP + Orthophosphate + L-Glutamate (R00251, EC 3.5.2.9). Catalysed by 5-oxoprolinase (ATP-hydrolysing) subunit A: KXZ72_04925.
  Glutathione => Glutathione disulfide. Hydrogen peroxide + 2 Glutathione <=> Glutathione disulfide + 2 H2O (R00274, EC 1.11.1.9). Catalysed by glutathione peroxidase: KXZ72_09475.
  Cys-Gly => Glycine + L-Cysteine. Cys-Gly + H2O <=> L-Cysteine + Glycine (R00899, EC 3.4.11.1, 3.4.11.2). Catalysed by leucyl aminopeptidase: KXZ72_02045; aminopeptidase N: pepN (KXZ72_00950).
  R-S-Cysteinylglycine => S-Substituted L-cysteine + Glycine. R-S-Cysteinylglycine + H2O <=> S-Substituted L-cysteine + Glycine (R04951, EC 3.4.11.1, 3.4.11.2). Catalysed by leucyl aminopeptidase: KXZ72_02045; aminopeptidase N: pepN.
  NADP+ => NADPH. Isocitrate + NADP+ <=> 2-Oxoglutarate + CO2 + NADPH + H+ (R00267, EC 1.1.1.42). Catalysed by isocitrate dehydrogenase: KXZ72_12120.
  NADP+ => NADPH. 6-Phospho-D-gluconate + NADP+ <=> D-Ribulose 5-phosphate + CO2 + NADPH + H+ (R01528, EC 1.1.1.44). Catalysed by 6-phosphogluconate dehydrogenase: gnd (KXZ72_09640), gndA (KXZ72_13550).
  NADP+ => NADPH. beta-D-Glucose 6-phosphate + NADP+ <=> D-Glucono-1,5-lactone 6-phosphate + NADPH + H+ (R02736, EC 1.1.1.363, 1.1.1.49). Catalysed by glucose-6-phosphate 1-dehydrogenase: zwf (KXZ72_03265).
